# Vitamin B6 metabolism - Candidatus Fermentithermobacillus carboniphilus
KEGG pathway fcz00750
Organism: Candidatus Fermentithermobacillus carboniphilus (Prokaryotes > Bacteria > other Bacillota > Fermentithermobacillus)
Genes are placed on KEGG's reference pathway by orthology. The organism may not use every step.
Only part of this genome's gene assignments is listed here.
Class: Metabolism > Metabolism of cofactors and vitamins

Reactions
* O-Phospho-4-hydroxy-L-threonine => 4-Hydroxy-L-threonine. O-Phospho-4-hydroxy-L-threonine + H2O <=> 4-Hydroxy-L-threonine + Orthophosphate (R05086, EC 4.2.3.1). Catalysed by threonine synthase: IMF26_09435, IMF26_10240.
